A KEGG organism pathway
Organism: Nguyenibacter sp. L1 (Prokaryotes > Bacteria > Alphaproteobacteria > Nguyenibacter)
Projected from a reference pathway through KEGG orthologs, so not all of it need apply to this organism.

Reactions:
  Ammonia => L-Glutamine. ATP + L-Glutamate + Ammonia <=> ADP + Orthophosphate + L-Glutamine (R00253, EC 6.3.1.2). Catalysed by glutamine synthetase: glnA (QN315_13040).
  L-Glutamate <=> Ammonia. L-Glutamate + NAD+ + H2O <=> 2-Oxoglutarate + Ammonia + NADH + H+ (R00243, EC 1.4.1.3). Catalysed by glutamate dehydrogenase (NAD(P)+): QN315_09350.
  L-Glutamate <=> Ammonia. L-Glutamate + NADP+ + H2O <=> 2-Oxoglutarate + Ammonia + NADPH + H+ (R00248, EC 1.4.1.13, 1.4.1.3). Catalysed by glutamate dehydrogenase (NAD(P)+): QN315_09350; glutamate synthase (NADPH) large chain: gltB (QN315_01610); glutamate synthase (NADPH) small chain: QN315_01615.
  L-Glutamine => L-Glutamate. 2 L-Glutamate + NADP+ <=> L-Glutamine + 2-Oxoglutarate + NADPH + H+ (R00114, EC 1.4.1.13). Catalysed by glutamate synthase (NADPH) large chain: gltB; glutamate synthase (NADPH) small chain: QN315_01615.
  CO2 => HCO3-. HCO3- + H+ <=> CO2 + H2O (R10092, EC 4.2.1.1). Catalysed by carbonic anhydrase: QN315_02015.

Name of this pathway: Nitrogen metabolism - Nguyenibacter sp. L1
KEGG pathway ngu00910
Class: Metabolism > Energy metabolism
